# S-assimilation > sulfite oxidase;N-metabolism > nitrate metabolism > NR

Organism: Chlamydomonas reinhardtii
Source: MapMan bin assignment (MapMan 3, JGI v5.5)

Genes assigned to this bin (1):
- CHLRE_04g217929v5 (uncharacterized protein)

Parent bin: S-assimilation > sulfite oxidase;N-metabolism > nitrate metabolism
